5-phospho-alpha-D-ribose 1-diphosphate biosynthesis in Planococcus citreus

Class: Metabolic intermediate biosynthesis. Proteins placed by automatic annotation (unreviewed entries).

Sub-pathway: 5-phospho-alpha-D-ribose 1-diphosphate from D-ribose 5-phosphate (route I)
Step 1 of 1: ribose-phosphate diphosphokinase (EC 2.7.6.1). Genes: prs (DFR62_3457, A0A497YEI4), prs (DFR62_0909, A0A497YIC2)
  D-ribose 5-phosphate + ATP = 5-phospho-alpha-D-ribose 1-diphosphate + AMP + H(+) [RHEA:15609]

Not placed at a step:
Member: phosphopentomutase (EC 5.4.2.7). Genes: deoB (DFR62_0165, A0A497YNV7)
  alpha-D-ribose 1-phosphate = D-ribose 5-phosphate [RHEA:18793]
  2-deoxy-alpha-D-ribose 1-phosphate = 2-deoxy-D-ribose 5-phosphate [RHEA:27658]
